# Protein biosynthesis > aminoacyl-tRNA synthetase activities > tyrosine-tRNA ligase

Organism: Physcomitrium patens
Source: MapMan bin assignment (MapMan store resource 542)

Genes assigned to this bin (3):
- pp3c3_3070v3.1
- pp3c6_19930v3.1
- pp3s58_130v3.1

Identifier: 17.2.21
Parent bin: Protein biosynthesis > aminoacyl-tRNA synthetase activities
